One subsystem of Path2Models BMID000000141419, a genome-scale metabolic model of Plasmodium yoelii yoelii 17XNL: 7 reactions and 3 genes.
The model assigns no subsystems; reactions are grouped by the KEGG pathway of their KEGG reaction, so a group may be only a fragment of its pathway. Arrows are two-way because the pipeline did not curate directions.

1. ATP:pyridoxal 5'-phosphotransferase, EC 2.7.1.35
   H(+) + pyridoxamine 5'-phosphate(1-) + ADP ⇌ ATP + pyridoxaminium(1+)  (intracellular)
   Genes: PY01633

2. pyridoxamine-5'-phosphate phosphohydrolase, EC 3.1.3.74
   H2O + pyridoxamine 5'-phosphate(1-) ⇌ pyridoxaminium(1+) + phosphate  (intracellular)
   Genes: PY01633

3. ATP:pyridoxine 5'-phosphotransferase, EC 2.7.1.-, 2.7.1.35
   H(+) + pyridoxine 5'-phosphate(2-) + ADP ⇌ ATP + pyridoxine  (intracellular)
   Genes: PY01633

4. pyridoxine-5'-phosphate phosphohydrolase, EC 3.1.3.74
   H2O + pyridoxine 5'-phosphate(2-) ⇌ pyridoxine + phosphate  (intracellular)
   Genes: PY01633

5. Pyridoxal 5-phosphate synthase, EC 4.3.3.6
   H(+) + pyridoxal 5'-phosphate + 3 H2O + L-glutamate + phosphate ⇌ D-ribulose 5-phosphate(2-) + L-glutamine zwitterion + D-glyceraldehyde 3-phosphate  (intracellular)
   Genes: PY02155 or PY04475

6. ATP:pyridoxal 5'-phosphotransferase, EC 2.7.1.35
   H(+) + pyridoxal 5'-phosphate + ADP ⇌ ATP + pyridoxal  (intracellular)
   Genes: PY01633

7. pyridoxal-5'-phosphate phosphohydrolase, EC 3.1.3.74
   pyridoxal + phosphate ⇌ pyridoxal 5'-phosphate + H2O  (intracellular)
   Genes: PY01633

Genes: PY02155, PY04475, PY01633

Subsystem: Vitamin B6 metabolism